FMN biosynthesis in Steroidobacter agaridevorans

Class: Cofactor biosynthesis. Proteins placed by automatic annotation (unreviewed entries).

Sub-pathway: FMN from riboflavin (ATP route)
Step 1 of 1: riboflavin kinase (EC 2.7.1.26); FAD synthase (EC 2.7.7.2). Genes: ribF (GCM10011487_66330, A0A829YP94)
  riboflavin + ATP = FMN + ADP + H(+) [RHEA:14357]
  FMN + ATP + H(+) = FAD + diphosphate [RHEA:17237]
